Organism: Saccharum spontaneum
Source: MapMan bin assignment (PLAZA 5.0)

Genes assigned to this bin (3):
- Sspon.02G0006040-2B
- Sspon.02G0006040-3C
- Sspon.02G0006040-4D

MapMan bin: Photosynthesis > photophosphorylation > photosystem II > PS-II complex > oxygen-evolving center (OEC) extrinsic components > component OEC16/PsbQ
Identifier: 1.1.1.2.2.3
Parent bin: Photosynthesis > photophosphorylation > photosystem II > PS-II complex > oxygen-evolving center (OEC) extrinsic components
